2-deoxy-D-ribose 1-phosphate degradation in Aptenodytes patagonicus

Class: Carbohydrate degradation. Proteins placed by automatic annotation (unreviewed entries).

Sub-pathway: D-glyceraldehyde 3-phosphate and acetaldehyde from 2-deoxy-alpha-D-ribose 1-phosphate
Step 2 of 2: deoxyribose-phosphate aldolase (EC 4.1.2.4). Genes: DERA (FQA23_0011713, A0A8J4UMH3)
  2-deoxy-D-ribose 5-phosphate = D-glyceraldehyde 3-phosphate + acetaldehyde [RHEA:12821]
